A KEGG organism pathway
Organism: Gallibacterium anatis (Prokaryotes > Bacteria > other Gammaproteobacteria > Gallibacterium)
Projected from a reference pathway through KEGG orthologs, so not all of it need apply to this organism.

Reaction sequence 1:
1. Acetyl-CoA <=> Acetyl phosphate. Acetyl-CoA + Orthophosphate <=> CoA + Acetyl phosphate (R00230, EC 2.3.1.8). Catalysed by phosphate acetyltransferase: UMN179_02477.
2. Acetyl phosphate <=> Acetate. ATP + Acetate <=> ADP + Acetyl phosphate (R00315, EC 2.7.2.1). Catalysed by acetate kinase: UMN179_02476.

Reaction sequence 2 (genes listed for only part of it):
1. Acetyl-CoA => Pyruvate. Reaction R01196 or R10866. No gene is listed for this step.
2. Pyruvate => Phosphoenolpyruvate. Reaction R00199 or R00206. No gene is listed for this step.
3. Phosphoenolpyruvate => Oxaloacetate. Orthophosphate + Oxaloacetate <=> H2O + Phosphoenolpyruvate + CO2 (R00345, EC 4.1.1.31). Catalysed by phosphoenolpyruvate carboxylase: UMN179_02233.
4. Oxaloacetate => (S)-Malate. (S)-Malate + NAD+ <=> Oxaloacetate + NADH + H+ (R00342, EC 1.1.1.37). Catalysed by malate dehydrogenase: UMN179_00272.
5. (S)-Malate <=> Fumarate. (S)-Malate <=> Fumarate + H2O (R01082, EC 4.2.1.2). Catalysed by fumarate hydratase, class II: UMN179_00075.
6. Fumarate <=> Succinate. Quinone + Succinate <=> Hydroquinone + Fumarate (R02164, EC 1.3.5.1). Catalysed by succinate dehydrogenase flavoprotein subunit: UMN179_00762; succinate dehydrogenase iron-sulfur subunit: UMN179_00761; succinate dehydrogenase subunit C: UMN179_00760; succinate dehydrogenase subunit D: UMN179_00759.
7. Succinate => Succinyl-CoA. ATP + Succinate + CoA <=> ADP + Orthophosphate + Succinyl-CoA (R00405, EC 6.2.1.5). Catalysed by succinyl-CoA synthetase alpha subunit: UMN179_00393; succinyl-CoA synthetase beta subunit: UMN179_00394.
8. Succinyl-CoA => 2-Oxoglutarate. Reaction R01197. No gene is listed for this step.
9. 2-Oxoglutarate => Isocitrate. Isocitrate + NADP+ <=> 2-Oxoglutarate + CO2 + NADPH + H+ (R00267, EC 1.1.1.42). Catalysed by isocitrate dehydrogenase: UMN179_00516.
10. Isocitrate => cis-Aconitate. Isocitrate <=> cis-Aconitate + H2O (R01900, EC 4.2.1.3). Catalysed by aconitate hydratase 2 / 2-methylisocitrate dehydratase: UMN179_01929.
11. cis-Aconitate => Citrate. Citrate <=> cis-Aconitate + H2O (R01325, EC 4.2.1.3). Catalysed by aconitate hydratase 2 / 2-methylisocitrate dehydratase: UMN179_01929.
12. Citrate => (3S)-Citryl-CoA. Reaction R01322. No gene is listed for this step.
13. (3S)-Citryl-CoA => Oxaloacetate + Acetyl-CoA. Reaction R00354. No gene is listed for this step.

Further reactions:
- Acetyl-CoA => Malonyl-CoA. ATP + Acetyl-CoA + HCO3- <=> ADP + Orthophosphate + Malonyl-CoA (R00742, EC 6.4.1.2). Catalysed by acetyl-CoA carboxylase, biotin carboxylase subunit: UMN179_01466; acetyl-CoA carboxylase carboxyl transferase subunit alpha: UMN179_02106; acetyl-CoA carboxylase carboxyl transferase subunit beta: UMN179_02441; acetyl-CoA carboxylase biotin carboxyl carrier protein: UMN179_01467.
- 10-Formyltetrahydrofolate => 5,10-Methenyltetrahydrofolate. 5,10-Methenyltetrahydrofolate + H2O <=> 10-Formyltetrahydrofolate + H+ (R01655, EC 3.5.4.9). Catalysed by methylenetetrahydrofolate dehydrogenase (NADP+) / methenyltetrahydrofolate cyclohydrolase: UMN179_00436.
- 5,10-Methenyltetrahydrofolate => 5,10-Methylenetetrahydrofolate. 5,10-Methylenetetrahydrofolate + NADP+ <=> 5,10-Methenyltetrahydrofolate + NADPH (R01220, EC 1.5.1.5). Catalysed by methylenetetrahydrofolate dehydrogenase (NADP+) / methenyltetrahydrofolate cyclohydrolase: UMN179_00436.
- 5,10-Methylenetetrahydrofolate => 5-Methyltetrahydrofolate. 5-Methyltetrahydrofolate + NAD+ <=> 5,10-Methylenetetrahydrofolate + NADH + H+ (R07168, EC 1.5.1.54). Catalysed by methylenetetrahydrofolate reductase (NADH): UMN179_00139.
- Acetate => Acetyl-CoA. ATP + Acetate + CoA <=> AMP + Diphosphate + Acetyl-CoA (R00235, EC 6.2.1.1). Catalysed by acetyl-CoA synthetase: UMN179_00520, UMN179_00525.

This pathway is Carbon fixation pathways in prokaryotes - Gallibacterium anatis.
KEGG pathway gan00720
Class: Metabolism > Energy metabolism

Modules complete in this genome:
- Phosphate acetyltransferase-acetate kinase pathway, acetyl-CoA => acetate (M00579)
